One subsystem of EMBL GEMs Sulfitobacter geojensis MM 124, a genome-scale metabolic model of Sulfitobacter geojensis MM 124: 7 reactions and 10 genes.
The model file names no subsystems; reactions are grouped by the subsystem or pathway that their identifiers have in BiGG, VMH, KEGG or MetaCyc, so a group may be only a fragment of its pathway.

1. Allantoinase, EC 3.5.2.5
   Allantoin + H2O -> Allantoate + H+  (cytosol)
   Genes: puuE [WP_025043271_1] or Z947_RS0112980 [WP_025044729_1] or hydA [WP_025044770_1]

2. L-glutamate ferredoxin oxidoreductase, EC 1.4.7.1
   2-Oxoglutarate + L-Glutamine + 2 H+ + 2 Reduced ferredoxin -> 2 L-Glutamate + 2 Oxidized ferredoxin  (cytosol)
   Genes: gltB [WP_025042797_1]

3. GLYCL 2, EC 2.1.2.10
   CO2 + 5,10-Methylenetetrahydrofolate + NADH + Ammonium -> Glycine + NAD+ + 5,6,7,8-Tetrahydrofolate  (cytosol)
   Genes: Z947_RS0105085 [WP_025043238_1] or Z947_RS0119035 [WP_025045873_1] or gcvT [WP_025045973_1]

4. Carboxylic acid dissociation
   CO2 + H2O <-> Carbonic acid  (cytosol)
   Genes: Z947_RS0104775 [WP_025043177_1]

5. Ferredoxin-nitrate reductase, EC 1.7.7.2
   2 H+ + Nitrate + 2 Reduced ferredoxin -> H2O + Nitrite + 2 Oxidized ferredoxin  (cytosol)
   Genes: Z947_RS0113500 [WP_025044826_1]

6. Nitrite Reductase (Ubiquinole-8, periplasm)
   3 Ubiquinol-8 [cytosol] + 2 H+ [periplasm] + Nitrite [periplasm] -> 3 Ubiquinone-8 [cytosol] + 2 H2O [periplasm] + Ammonium [periplasm]

7. Ureidoglycolate hydrolase, EC 3.5.3.19
   2 H+ + H2O + (-)-Ureidoglycolate -> CO2 + Glyoxylate + 2 Ammonium  (cytosol)
   Genes: Z947_RS0105265 [WP_025043273_1]

Genes: puuE, Z947_RS0112980, hydA, gltB, Z947_RS0105085, Z947_RS0119035, gcvT, Z947_RS0104775, Z947_RS0113500, Z947_RS0105265

Subsystem: Nitrogen metabolism